CTP biosynthesis via salvage pathway in Vespertiliibacter pulmonis

Class: Pyrimidine metabolism. Proteins placed by automatic annotation (unreviewed entries).

Sub-pathway: CTP from cytidine
Step 1 of 3: uridine/cytidine kinase (EC 2.7.1.48). Genes: udk (EDC46_0352, A0A3N4VS89)
  uridine + ATP = UMP + ADP + H(+) [RHEA:16825]
  cytidine + ATP = CMP + ADP + H(+) [RHEA:24674]
